Organism: Pseudomonas poae. Proteins placed by automatic annotation (unreviewed entries).

Member: anhydro-N-acetylmuramic acid kinase (EC 2.7.1.170). Genes: anmK (CQZ99_18645, A0A2S9EI67)
  1,6-anhydro-N-acetyl-beta-muramate + ATP + H2O = N-acetyl-D-muramate 6-phosphate + ADP + H(+) [RHEA:24952]
Member: UDP-N-acetylmuramate L-alanyl-gamma-D-glutamyl-meso-2,6-diaminoheptanedioate ligase (EC 6.3.2.45). Genes: mpl (CQZ99_22490, A0A2S9ECJ4)
  UDP-N-acetyl-alpha-D-muramate + L-alanyl-gamma-D-glutamyl-meso-2,6-diaminopimelate + ATP = UDP-N-acetyl-alpha-D-muramoyl-L-alanyl-gamma-D-glutamyl-meso-2,6-diaminopimelate + ADP + phosphate + H(+) [RHEA:29563]
Other members. Genes: nagZ (CQZ99_11030, A0A2S9ETT3)

Pathway: peptidoglycan recycling (cell wall biogenesis) in Pseudomonas poae.
